Pathway: Metabolism of xenobiotics by cytochrome P450 - Culex pipiens pallens (northern house mosquito)
KEGG pathway cpii00980
Organism: Culex pipiens pallens (northern house mosquito) (Eukaryotes > Animals > Insects > Diptera)
Projected from a reference pathway through KEGG orthologs, so not all of it need apply to this organism.
Class: Metabolism > Xenobiotics biodegradation and metabolism

## Reactions
(1R,2S)-Naphthalene 1,2-oxide => (1R)-Hydroxy-(2R)-glutathionyl-1,2-dihydronaphthalene. (1R,2S)-Naphthalene 1,2-oxide + Glutathione <=> (1R)-Hydroxy-(2R)-glutathionyl-1,2-dihydronaphthalene (R07002, EC 2.5.1.18). Catalysed by glutathione S-transferase: 120424309, 120424312, 120424313, 120415926, 120417692, 120418642, 120428273, 120428274, 120428276, 120428277, 120428278, 120428279, 120428281, 120428282, gfzf (120429234), 120420490, 120432098, 120432099, 120432100, 120432246, 120422434, 120422437, 120422440, 120422449, 120422459, 120432290, 120432291, 120432292, 120413900, 120423134, 120423144, 120423181, 120423329, 120423333, 120423342; prostaglandin-H2 D-isomerase / glutathione transferase: GstS1 (120424451).
1,2-Dihydronaphthalene-1,2-diol => Naphthalene-1,2-diol. 1,2-Dihydronaphthalene-1,2-diol + NADP+ <=> Naphthalene-1,2-diol + NADPH + H+ (R07015, EC 1.3.1.20). Catalysed by dihydrodiol dehydrogenase / D-xylose 1-dehydrogenase (NADP): 120418645, 120413507.
(1S,2R)-Naphthalene 1,2-oxide => (1R)-Glutathionyl-(2R)-hydroxy-1,2-dihydronaphthalene. (1S,2R)-Naphthalene 1,2-oxide + Glutathione <=> (1R)-Glutathionyl-(2R)-hydroxy-1,2-dihydronaphthalene (R07003, EC 2.5.1.18). Catalysed by glutathione S-transferase: 120424309, 120424312, 120424313, 120415926, 120417692, 120418642, 120428273, 120428274, 120428276, 120428277, 120428278, 120428279, 120428281, 120428282, gfzf, 120420490, 120432098, 120432099, 120432100, 120432246, 120422434, 120422437, 120422440, 120422449, 120422459, 120432290, 120432291, 120432292, 120413900, 120423134, 120423144, 120423181, 120423329, 120423333, 120423342; prostaglandin-H2 D-isomerase / glutathione transferase: GstS1.
(1S,2R)-Naphthalene 1,2-oxide => (1S)-Hydroxy-(2S)-glutathionyl-1,2-dihydronaphthalene. (1S,2R)-Naphthalene 1,2-oxide + Glutathione <=> (1S)-Hydroxy-(2S)-glutathionyl-1,2-dihydronaphthalene (R07004, EC 2.5.1.18). Catalysed by glutathione S-transferase: 120424309, 120424312, 120424313, 120415926, 120417692, 120418642, 120428273, 120428274, 120428276, 120428277, 120428278, 120428279, 120428281, 120428282, gfzf, 120420490, 120432098, 120432099, 120432100, 120432246, 120422434, 120422437, 120422440, 120422449, 120422459, 120432290, 120432291, 120432292, 120413900, 120423134, 120423144, 120423181, 120423329, 120423333, 120423342; prostaglandin-H2 D-isomerase / glutathione transferase: GstS1.
1-Nitronaphthalene-7,8-oxide => 1-Nitro-7-hydroxy-8-glutathionyl-7,8-dihydronaphthalene. 1-Nitronaphthalene-7,8-oxide + Glutathione <=> 1-Nitro-7-hydroxy-8-glutathionyl-7,8-dihydronaphthalene (R07023, EC 2.5.1.18). Catalysed by glutathione S-transferase: 120424309, 120424312, 120424313, 120415926, 120417692, 120418642, 120428273, 120428274, 120428276, 120428277, 120428278, 120428279, 120428281, 120428282, gfzf, 120420490, 120432098, 120432099, 120432100, 120432246, 120422434, 120422437, 120422440, 120422449, 120422459, 120432290, 120432291, 120432292, 120413900, 120423134, 120423144, 120423181, 120423329, 120423333, 120423342; prostaglandin-H2 D-isomerase / glutathione transferase: GstS1.
1-Nitronaphthalene-7,8-oxide => 1-Nitro-7-glutathionyl-8-hydroxy-7,8-dihydronaphthalene. 1-Nitronaphthalene-7,8-oxide + Glutathione <=> 1-Nitro-7-glutathionyl-8-hydroxy-7,8-dihydronaphthalene (R07024, EC 2.5.1.18). Catalysed by glutathione S-transferase: 120424309, 120424312, 120424313, 120415926, 120417692, 120418642, 120428273, 120428274, 120428276, 120428277, 120428278, 120428279, 120428281, 120428282, gfzf, 120420490, 120432098, 120432099, 120432100, 120432246, 120422434, 120422437, 120422440, 120422449, 120422459, 120432290, 120432291, 120432292, 120413900, 120423134, 120423144, 120423181, 120423329, 120423333, 120423342; prostaglandin-H2 D-isomerase / glutathione transferase: GstS1.
1-Nitronaphthalene-5,6-oxide => 1-Nitro-5-hydroxy-6-glutathionyl-5,6-dihydronaphthalene. 1-Nitronaphthalene-5,6-oxide + Glutathione <=> 1-Nitro-5-hydroxy-6-glutathionyl-5,6-dihydronaphthalene (R07025, EC 2.5.1.18). Catalysed by glutathione S-transferase: 120424309, 120424312, 120424313, 120415926, 120417692, 120418642, 120428273, 120428274, 120428276, 120428277, 120428278, 120428279, 120428281, 120428282, gfzf, 120420490, 120432098, 120432099, 120432100, 120432246, 120422434, 120422437, 120422440, 120422449, 120422459, 120432290, 120432291, 120432292, 120413900, 120423134, 120423144, 120423181, 120423329, 120423333, 120423342; prostaglandin-H2 D-isomerase / glutathione transferase: GstS1.
1-Nitronaphthalene-5,6-oxide => 1-Nitro-5-glutathionyl-6-hydroxy-5,6-dihydronaphthalene. 1-Nitronaphthalene-5,6-oxide + Glutathione <=> 1-Nitro-5-glutathionyl-6-hydroxy-5,6-dihydronaphthalene (R07026, EC 2.5.1.18). Catalysed by glutathione S-transferase: 120424309, 120424312, 120424313, 120415926, 120417692, 120418642, 120428273, 120428274, 120428276, 120428277, 120428278, 120428279, 120428281, 120428282, gfzf, 120420490, 120432098, 120432099, 120432100, 120432246, 120422434, 120422437, 120422440, 120422449, 120422459, 120432290, 120432291, 120432292, 120413900, 120423134, 120423144, 120423181, 120423329, 120423333, 120423342; prostaglandin-H2 D-isomerase / glutathione transferase: GstS1.
Bromobenzene-3,4-oxide => 3,4-Dihydro-3-hydroxy-4-S-glutathionyl bromobenzene. Bromobenzene-3,4-oxide + Glutathione <=> 3,4-Dihydro-3-hydroxy-4-S-glutathionyl bromobenzene (R07069, EC 2.5.1.18). Catalysed by glutathione S-transferase: 120424309, 120424312, 120424313, 120415926, 120417692, 120418642, 120428273, 120428274, 120428276, 120428277, 120428278, 120428279, 120428281, 120428282, gfzf, 120420490, 120432098, 120432099, 120432100, 120432246, 120422434, 120422437, 120422440, 120422449, 120422459, 120432290, 120432291, 120432292, 120413900, 120423134, 120423144, 120423181, 120423329, 120423333, 120423342; prostaglandin-H2 D-isomerase / glutathione transferase: GstS1.
Bromobenzene-2,3-oxide => 2,3-Dihydro-2-S-glutathionyl-3-hydroxy bromobenzene. Bromobenzene-2,3-oxide + Glutathione <=> 2,3-Dihydro-2-S-glutathionyl-3-hydroxy bromobenzene (R07070, EC 2.5.1.18). Catalysed by glutathione S-transferase: 120424309, 120424312, 120424313, 120415926, 120417692, 120418642, 120428273, 120428274, 120428276, 120428277, 120428278, 120428279, 120428281, 120428282, gfzf, 120420490, 120432098, 120432099, 120432100, 120432246, 120422434, 120422437, 120422440, 120422449, 120422459, 120432290, 120432291, 120432292, 120413900, 120423134, 120423144, 120423181, 120423329, 120423333, 120423342; prostaglandin-H2 D-isomerase / glutathione transferase: GstS1.
Benzo[a]pyrene-7,8-dihydrodiol => 7,8-Dihydro-7-hydroxy-8-S-glutathionyl-benzo[a]pyrene. Benzo[a]pyrene-7,8-dihydrodiol + Glutathione <=> 7,8-Dihydro-7-hydroxy-8-S-glutathionyl-benzo[a]pyrene + H2O (R07084, EC 2.5.1.18). Catalysed by glutathione S-transferase: 120424309, 120424312, 120424313, 120415926, 120417692, 120418642, 120428273, 120428274, 120428276, 120428277, 120428278, 120428279, 120428281, 120428282, gfzf, 120420490, 120432098, 120432099, 120432100, 120432246, 120422434, 120422437, 120422440, 120422449, 120422459, 120432290, 120432291, 120432292, 120413900, 120423134, 120423144, 120423181, 120423329, 120423333, 120423342; prostaglandin-H2 D-isomerase / glutathione transferase: GstS1.
Benzo[a]pyrene-4,5-oxide => 4,5-Dihydro-4-hydroxy-5-S-glutathionyl-benzo[a]pyrene. Benzo[a]pyrene-4,5-oxide + Glutathione <=> 4,5-Dihydro-4-hydroxy-5-S-glutathionyl-benzo[a]pyrene (R07083, EC 2.5.1.18). Catalysed by glutathione S-transferase: 120424309, 120424312, 120424313, 120415926, 120417692, 120418642, 120428273, 120428274, 120428276, 120428277, 120428278, 120428279, 120428281, 120428282, gfzf, 120420490, 120432098, 120432099, 120432100, 120432246, 120422434, 120422437, 120422440, 120422449, 120422459, 120432290, 120432291, 120432292, 120413900, 120423134, 120423144, 120423181, 120423329, 120423333, 120423342; prostaglandin-H2 D-isomerase / glutathione transferase: GstS1.
2,2-Dichloroacetaldehyde => S-(2,2-Dichloro-1-hydroxy)ethyl glutathione. 2,2-Dichloroacetaldehyde + Glutathione <=> S-(2,2-Dichloro-1-hydroxy)ethyl glutathione (R07091, EC 2.5.1.18). Catalysed by glutathione S-transferase: 120424309, 120424312, 120424313, 120415926, 120417692, 120418642, 120428273, 120428274, 120428276, 120428277, 120428278, 120428279, 120428281, 120428282, gfzf, 120420490, 120432098, 120432099, 120432100, 120432246, 120422434, 120422437, 120422440, 120422449, 120422459, 120432290, 120432291, 120432292, 120413900, 120423134, 120423144, 120423181, 120423329, 120423333, 120423342; prostaglandin-H2 D-isomerase / glutathione transferase: GstS1.
1,1-Dichloroethylene epoxide => 2-(S-Glutathionyl)acetyl chloride. 1,1-Dichloroethylene epoxide + Glutathione <=> 2-(S-Glutathionyl)acetyl chloride + Hydrochloric acid (R07092, EC 2.5.1.18). Catalysed by glutathione S-transferase: 120424309, 120424312, 120424313, 120415926, 120417692, 120418642, 120428273, 120428274, 120428276, 120428277, 120428278, 120428279, 120428281, 120428282, gfzf, 120420490, 120432098, 120432099, 120432100, 120432246, 120422434, 120422437, 120422440, 120422449, 120422459, 120432290, 120432291, 120432292, 120413900, 120423134, 120423144, 120423181, 120423329, 120423333, 120423342; prostaglandin-H2 D-isomerase / glutathione transferase: GstS1.
2-(S-Glutathionyl)acetyl chloride => 2-(S-Glutathionyl)acetyl glutathione. 2-(S-Glutathionyl)acetyl chloride + Glutathione <=> 2-(S-Glutathionyl)acetyl glutathione + Hydrochloric acid (R07094, EC 2.5.1.18). Catalysed by glutathione S-transferase: 120424309, 120424312, 120424313, 120415926, 120417692, 120418642, 120428273, 120428274, 120428276, 120428277, 120428278, 120428279, 120428281, 120428282, gfzf, 120420490, 120432098, 120432099, 120432100, 120432246, 120422434, 120422437, 120422440, 120422449, 120422459, 120432290, 120432291, 120432292, 120413900, 120423134, 120423144, 120423181, 120423329, 120423333, 120423342; prostaglandin-H2 D-isomerase / glutathione transferase: GstS1.
Chloroacetyl chloride => S-(2-Chloroacetyl)glutathione. Chloroacetyl chloride + Glutathione <=> S-(2-Chloroacetyl)glutathione + Hydrochloric acid (R07093, EC 2.5.1.18). Catalysed by glutathione S-transferase: 120424309, 120424312, 120424313, 120415926, 120417692, 120418642, 120428273, 120428274, 120428276, 120428277, 120428278, 120428279, 120428281, 120428282, gfzf, 120420490, 120432098, 120432099, 120432100, 120432246, 120422434, 120422437, 120422440, 120422449, 120422459, 120432290, 120432291, 120432292, 120413900, 120423134, 120423144, 120423181, 120423329, 120423333, 120423342; prostaglandin-H2 D-isomerase / glutathione transferase: GstS1.
Chloral hydrate => Trichloroethanol. Chloral hydrate + NADH + H+ <=> Trichloroethanol + NAD+ + H2O (R07105, EC 1.1.1.1). Catalysed by S-(hydroxymethyl)glutathione dehydrogenase / alcohol dehydrogenase: Fdh (120416657).
Trichloroethanol <=> Trichloroethanol glucuronide. Trichloroethanol + UDP-glucuronate <=> Trichloroethanol glucuronide + UDP (R07106, EC 2.4.1.17). Catalysed by glucuronosyltransferase: 120414490, 120424426, 120424428, 120425576, 120425967, 120427935, 120419729, 120420762, 120420795, 120412652, 120412654, 120421399, 120421900, 120421901, 120421902, 120431760, 120422593, 120422626, 120423373, 120415707.
Trichloroethene => S-(1,2-Dichlorovinyl)glutathione. Trichloroethene + Glutathione <=> S-(1,2-Dichlorovinyl)glutathione + Hydrochloric acid (R07100, EC 2.5.1.18). Catalysed by glutathione S-transferase: 120424309, 120424312, 120424313, 120415926, 120417692, 120418642, 120428273, 120428274, 120428276, 120428277, 120428278, 120428279, 120428281, 120428282, gfzf, 120420490, 120432098, 120432099, 120432100, 120432246, 120422434, 120422437, 120422440, 120422449, 120422459, 120432290, 120432291, 120432292, 120413900, 120423134, 120423144, 120423181, 120423329, 120423333, 120423342; prostaglandin-H2 D-isomerase / glutathione transferase: GstS1.
2-Bromoacetaldehyde => S-(Formylmethyl)glutathione. 2-Bromoacetaldehyde + Glutathione <=> S-(Formylmethyl)glutathione + Hydrobromic acid (R07116, EC 2.5.1.18). Catalysed by glutathione S-transferase: 120424309, 120424312, 120424313, 120415926, 120417692, 120418642, 120428273, 120428274, 120428276, 120428277, 120428278, 120428279, 120428281, 120428282, gfzf, 120420490, 120432098, 120432099, 120432100, 120432246, 120422434, 120422437, 120422440, 120422449, 120422459, 120432290, 120432291, 120432292, 120413900, 120423134, 120423144, 120423181, 120423329, 120423333, 120423342; prostaglandin-H2 D-isomerase / glutathione transferase: GstS1.
1,2-Dibromoethane => Glutathione episulfonium ion. 1,2-Dibromoethane + Glutathione + H+ <=> Glutathione episulfonium ion + 2 Hydrobromic acid (R07113, EC 2.5.1.18). Catalysed by glutathione S-transferase: 120424309, 120424312, 120424313, 120415926, 120417692, 120418642, 120428273, 120428274, 120428276, 120428277, 120428278, 120428279, 120428281, 120428282, gfzf, 120420490, 120432098, 120432099, 120432100, 120432246, 120422434, 120422437, 120422440, 120422449, 120422459, 120432290, 120432291, 120432292, 120413900, 120423134, 120423144, 120423181, 120423329, 120423333, 120423342; prostaglandin-H2 D-isomerase / glutathione transferase: GstS1.
Aflatoxin B1-exo-8,9-epoxide => Aflatoxin B1exo-8,9-epoxide-GSH. Aflatoxin B1-exo-8,9-epoxide + Glutathione <=> Aflatoxin B1exo-8,9-epoxide-GSH (R09409, EC 2.5.1.18). Catalysed by glutathione S-transferase: 120424309, 120424312, 120424313, 120415926, 120417692, 120418642, 120428273, 120428274, 120428276, 120428277, 120428278, 120428279, 120428281, 120428282, gfzf, 120420490, 120432098, 120432099, 120432100, 120432246, 120422434, 120422437, 120422440, 120422449, 120422459, 120432290, 120432291, 120432292, 120413900, 120423134, 120423144, 120423181, 120423329, 120423333, 120423342; prostaglandin-H2 D-isomerase / glutathione transferase: GstS1.
Links 4-(Methylnitrosamino)-1-(3-pyridyl)-1-butanol and 4-(Methylnitrosamino)-1-(3-pyridyl)-1-butanol glucuronide. 4-(Methylnitrosamino)-1-(3-pyridyl)-1-butanol + UDP-glucuronate <=> 4-(Methylnitrosamino)-1-(3-pyridyl)-1-butanol glucuronide + UDP (R09426, EC 2.4.1.17). Catalysed by glucuronosyltransferase: 120414490, 120424426, 120424428, 120425576, 120425967, 120427935, 120419729, 120420762, 120420795, 120412652, 120412654, 120421399, 120421900, 120421901, 120421902, 120431760, 120422593, 120422626, 120423373, 120415707.
Links 4-(Methylnitrosamino)-1-(3-pyridyl)-1-butanol and NNAL-N-glucuronide. 4-(Methylnitrosamino)-1-(3-pyridyl)-1-butanol + UDP-glucuronate <=> NNAL-N-glucuronide + UDP (R09427, EC 2.4.1.17). Catalysed by glucuronosyltransferase: 120414490, 120424426, 120424428, 120425576, 120425967, 120427935, 120419729, 120420762, 120420795, 120412652, 120412654, 120421399, 120421900, 120421901, 120421902, 120431760, 120422593, 120422626, 120423373, 120415707.
